RNA processing > spliceosome-mediated pre-mRNA splicing > U2-type major spliceosome > U2 snRNP complex > RNA splicing factor 3B subcomplex > component *(SF3B6/SAP14a)
Solanum tuberosum, MapMan bin assignment (Mercator4 v7, UniTato)

Identifier: 15.1.1.2.4.6
Parent bin: RNA processing > spliceosome-mediated pre-mRNA splicing > U2-type major spliceosome > U2 snRNP complex > RNA splicing factor 3B subcomplex

Genes assigned to this bin (2):
- Soltu.DM.01G003960
- Soltu.DM.10G009340
